Pyruvate metabolism in unclassified Barnesiellaceae (metagenomic species pangenome msp_0870)
Subsystem of Gut microbiome atlas model msp_0870, a genome-scale metabolic model of unclassified Barnesiellaceae (metagenomic species pangenome msp_0870). It holds 10 reactions.
The model file names no subsystems; reactions are grouped by the subsystem or pathway that their identifiers have in BiGG, VMH, KEGG or MetaCyc, so a group may be only a fragment of its pathway.

reaction | equation | compartment | EC | gene rule | PMID
(S)-Malate:NADP+ oxidoreductase(oxaloacetate-decarboxylating) | NAD + L-Malate ⇌ NADH + CO2 + Pyruvate | cytosol | 1.1.1.38, 1.1.1.39, 1.1.1.40, 4.1.1.3 | - | -
ATP:pyruvate,water phosphotransferase | H2O + ATP + Pyruvate → Phosphate + AMP + Phosphoenolpyruvate + H+ | cytosol | 2.7.9.2 | - | -
ATP:pyruvate,orthophosphate phosphotransferase | PPi + AMP + Phosphoenolpyruvate → ATP + Phosphate + Pyruvate + H+ | cytosol | 2.7.9.1 | - | -
Acetyl-CoA:formate C-acetyltransferase | CoA + Pyruvate → Acetyl-CoA + Formate | cytosol | 2.3.1.54 | - | -
Acetyl-CoA hydrolase | H2O + Acetyl-CoA → CoA + Acetate + H+ | cytosol | 3.1.2.1 | - | -
(S)-Malate:NADP+ oxidoreductase(oxaloacetate-decarboxylating) | NADP + L-Malate ⇌ NADPH + CO2 + Pyruvate | cytosol | 1.1.1.38, 1.1.1.39, 1.1.1.40, 4.1.1.3 | - | -
NTP:pyruvate O2-phosphotransferase | Phosphoenolpyruvate + NDP → Pyruvate + NTP | cytosol | 2.7.1.40 | - | -
Oxaloacetate carboxy-lyase | Oxaloacetate + H+ → CO2 + Pyruvate | cytosol | 4.1.1.3 | - | -
S-(2-Hydroxyacyl)glutathione hydrolase | H2O + (R)-S-Lactoylglutathione → GSH + H+ + D-Lactate | cytosol | 3.1.2.6 | - | -
(R)-S-Lactoylglutathione methylglyoxal-lyase (isomerizing) | (R)-S-Lactoylglutathione → GSH + 2-Oxopropanal | cytosol | 4.4.1.5 | - | -